MapMan bin: Vesicle trafficking > endocytic trafficking > Retromer-mediated protein recycling > BLOC-1 regulatory complex
Species: Phyllostachys edulis
Database: MapMan bin assignment (PLAZA 5.0)
Identifier: 22.4.2.4
Parent bin: Vesicle trafficking > endocytic trafficking > Retromer-mediated protein recycling
Child terms with annotated genes: Vesicle trafficking > endocytic trafficking > Retromer-mediated protein recycling > BLOC-1 regulatory complex > component BLOS1 (1); Vesicle trafficking > endocytic trafficking > Retromer-mediated protein recycling > BLOC-1 regulatory complex > component BLOS2 (2)

Vesicle trafficking > endocytic trafficking > Retromer-mediated protein recycling > BLOC-1 regulatory complex > component BLOS1 (1):
- PH02Gene35862

Vesicle trafficking > endocytic trafficking > Retromer-mediated protein recycling > BLOC-1 regulatory complex > component BLOS2 (2):
PH02Gene35478, PH02Gene04757
